Pathway: Virion - Lassa virus and SFTS virus - Calliphora vicina (urban bluebottle blowfly)
KEGG pathway cvj03273
Organism: Calliphora vicina (urban bluebottle blowfly) (Eukaryotes > Animals > Insects > Diptera)
Derived from the reference map by orthology, which does not show that the pathway is active here.
Only part of this genome's gene assignments is listed here.
Class: Genetic Information Processing > Information processing in viruses

[Genes]
- Dg (135962347): dystroglycan 1 [K06265]
- 135952280: lysosomal-associated membrane protein 1/2 [K06528]
- zip (135962317): myosin heavy chain 9/10/11/14 [K10352]
